Protoporphyrin-IX biosynthesis in Diaporthe ampelina

Class: Porphyrin-containing compound metabolism. Proteins placed by automatic annotation (unreviewed entries).

Sub-pathway: 5-aminolevulinate from glycine
Step 1 of 1: 5-aminolevulinate synthase (EC 2.3.1.37). Genes: UCDDA912_g06725 (A0A0G2FGX8)
  succinyl-CoA + glycine + H(+) = 5-aminolevulinate + CO2 + CoA [RHEA:12921]

Sub-pathway: coproporphyrinogen-III from 5-aminolevulinate
Step 1 of 4: porphobilinogen synthase (EC 4.2.1.24). Genes: UCDDA912_g04830 (A0A0G2FME6)
  2 5-aminolevulinate = porphobilinogen + 2 H2O + H(+) [RHEA:24064]
Step 4 of 4: uroporphyrinogen decarboxylase (EC 4.1.1.37). Genes: UCDDA912_g05498 (A0A0G2FKE5)
  uroporphyrinogen III + 4 H(+) = coproporphyrinogen III + 4 CO2 [RHEA:19865]
  uroporphyrinogen I + 4 H(+) = coproporphyrinogen I + 4 CO2 [RHEA:31239]

Sub-pathway: protoporphyrin-IX from protoporphyrinogen-IX
Step 1 of 1: protoporphyrinogen oxidase (EC 1.3.3.4). Genes: UCDDA912_g07766 (A0A0G2FDW9)
  protoporphyrinogen IX + 3 O2 = protoporphyrin IX + 3 H2O2 [RHEA:25576]

Not placed at a step:
Other members. Genes: UCDDA912_g03655 (A0A0G2FQX1), UCDDA912_g08718 (A0A0G2H825), UCDDA912_g09905 (A0A0G2HPM9), UCDDA912_g02578 (A0A0G2ICN7)
